Pathway: RNA degradation - Pollutimonas thiosulfatoxidans
KEGG pathway pus03018
Organism: Pollutimonas thiosulfatoxidans (Prokaryotes > Bacteria > Betaproteobacteria > Pollutimonas)
Projected from a reference pathway through KEGG orthologs, so not all of it need apply to this organism.
Only part of this genome's gene assignments is listed here.
Class: Genetic Information Processing > Folding, sorting and degradation

Genes
- ppk1 (CKA81_09310): polyphosphate kinase [K00937; EC 2.7.4.1]
- pnp (CKA81_01840): polyribonucleotide nucleotidyltransferase [K00962; EC 2.7.7.8]
- CKA81_09500: poly(A) polymerase [K00970; EC 2.7.7.19]
- recQ (CKA81_01215): ATP-dependent DNA helicase RecQ [K03654; EC 5.6.2.4]
- groL (CKA81_10160): chaperonin GroEL [K04077; EC 5.6.1.7]
- CKA81_02285: ribonuclease E/G [K08300; EC 3.1.26.12]
- rnr (CKA81_03355): ribonuclease R [K12573; EC 3.1.13.1]
